L-proline degradation into L-glutamate in Pseudoalteromonas denitrificans DSM 6059

Class: Amino-acid degradation. Proteins placed by automatic annotation (unreviewed entries).

Sub-pathway: L-glutamate from L-proline
Step 2 of 2: L-glutamate gamma-semialdehyde dehydrogenase (EC 1.2.1.88); proline dehydrogenase (EC 1.5.5.2). Genes: SAMN02745724_01684 (A0A1I1J980)
  L-glutamate 5-semialdehyde + NAD(+) + H2O = L-glutamate + NADH + 2 H(+) [RHEA:30235]
  L-proline + a quinone = (S)-1-pyrroline-5-carboxylate + a quinol + H(+) [RHEA:23784]
